Galactose metabolism in Staphylococcus croceilyticus
Subsystem of 319942.14 (emmamglass/ProbioticsAndWomensHealth), a genome-scale metabolic model of Staphylococcus croceilyticus. It holds 12 reactions and 13 genes.
The model file names no subsystems; reactions are grouped by the subsystem or pathway that their identifiers have in BiGG, VMH, KEGG or MetaCyc, so a group may be only a fragment of its pathway.
The model names genes by KEGG entries, such as shh:ShL2_01291. These are probably homologs, not this organism's own genes.

reaction | equation | compartment | EC | gene rule | PMID
rxn33488_c: Sucrose Alpha-Glucohydrolase | H2O + Sucrose <=> ALPHA-D-GLUCOSE + D-Fructose | cytosol | 3.2.1.10, 3.2.1.20, 3.2.1.26 | shh:ShL2_01291 or sha:SH0991 or dco:SAMEA4475696_1400 | -
rxn33560_c: Stachyose Fructohydrolase | Stachyose + H2O <=> Manninotriose + D-Fructose | cytosol | 3.2.1.26 | sha:SH0991 | -
rxn31954_c: Raffinose Fructohydrolase | Melitose + H2O <=> Melibiose + D-Fructose | cytosol | 3.2.1.26 | sha:SH0991 | -
rxn15459_c: Protein-N(pai)-phosphohistidine:sugar N(pai)-phosphotransferase | beta-Lactose + Protein N-pros-phosphohistidine <=> Lactose-6-phosphate + Protein histidine | cytosol | 2.7.1.69 | slg:SLGD_00829 or scap:AYP1020_1384 or slg:SLGD_00830 | -
rxn02332_c: Lactose 6-phosphate 6-phosphogalactohydrolase | H2O + Lactose-6-phosphate <=> beta-D-Glucose + 6-Phospho-D-galactose | cytosol | 3.2.1.85 | sha:SH0848 | -
rxn02318_c: D-Galactose 6-phosphate ketol-isomerase | 6-Phospho-D-galactose <=> D-Tagatose 6-phosphate | cytosol | 5.3.1.26 | shom:EGX58_07665 or ser:SERP1794 | -
rxn32803_c: CTP:D-Tagatose 6-phosphate 1-phosphotransferase | CTP + D-Tagatose 6-phosphate <=> H+ + CDP + D-Tagatose 1,6-biphosphate | cytosol | 2.7.1.11 | shh:ShL2_01111 | -
rxn00787_c: D-Tagatose 1,6-Bisphosphate D-Glyceraldehyde-3-Phosphate-Lyase (Glycerone-Phosphate-Forming) | D-Tagatose 1,6-biphosphate <=> Glycerone-phosphate + Glyceraldehyde3-phosphate | cytosol | 4.1.2.40 | sha:SH0845 | -
rxn32571_c: ITP:D-Tagatose 6-phosphate 1-phosphotransferase | ITP + D-Tagatose 6-phosphate <=> H+ + IDP + D-Tagatose 1,6-biphosphate | cytosol | 2.7.1.11 | shh:ShL2_01111 | -
rxn32492_c: UTP:D-Tagatose 6-phosphate 1-phosphotransferase | UTP + D-Tagatose 6-phosphate <=> UDP + H+ + D-Tagatose 1,6-biphosphate | cytosol | 2.7.1.11 | shh:ShL2_01111 | -
rxn33087_c: ATP:D-tagatose-6-phosphate 1-phosphotransferase | ATP + D-Tagatose 6-phosphate <=> ADP + H+ + D-Tagatose 1,6-biphosphate | cytosol | 2.7.1.11, 2.7.1.144, 2.7.1.56 | shh:ShL2_01111 or shom:EGX58_07675 | -
rxn38829_c: 4-epimerase | UDP-glucose <=> UDP-galactose | cytosol | 5.1.3.2 | shom:EGX58_06110 | -

Genes: shh:ShL2_01291, sha:SH0991, dco:SAMEA4475696_1400, slg:SLGD_00829, scap:AYP1020_1384, slg:SLGD_00830, sha:SH0848, shom:EGX58_07665, ser:SERP1794, shom:EGX58_06110, sha:SH0845, shh:ShL2_01111, shom:EGX58_07675